# Phenylalanine, tyrosine and tryptophan biosynthesis - Methylocella silvestris
KEGG pathway msl00400
Organism: Methylocella silvestris (Prokaryotes > Bacteria > Alphaproteobacteria > Methylocella)
The steps and any description are KEGG's general ones. This genome's genes are matched to them by orthology.
Class: Metabolism > Amino acid metabolism

[Shikimate pathway, phosphoenolpyruvate + erythrose-4P => chorismate (module M00022, complete in this genome)]
1) Phosphoenolpyruvate + D-Erythrose 4-phosphate => 2-Dehydro-3-deoxy-D-arabino-heptonate 7-phosphate. Phosphoenolpyruvate + D-Erythrose 4-phosphate + H2O <=> 2-Dehydro-3-deoxy-D-arabino-heptonate 7-phosphate + Orthophosphate (R01826, EC 2.5.1.54). Catalysed by 3-deoxy-7-phosphoheptulonate synthase: Msil_0124.
2) 2-Dehydro-3-deoxy-D-arabino-heptonate 7-phosphate => 3-Dehydroquinate. 2-Dehydro-3-deoxy-D-arabino-heptonate 7-phosphate <=> 3-Dehydroquinate + Orthophosphate (R03083, EC 4.2.3.4). Catalysed by shikimate kinase / 3-dehydroquinate synthase: Msil_2318.
3) 3-Dehydroquinate <=> 3-Dehydroshikimate. 3-Dehydroquinate <=> 3-Dehydroshikimate + H2O (R03084, EC 4.2.1.10). Catalysed by 3-dehydroquinate dehydratase II: Msil_3860.
4) 3-Dehydroshikimate <=> Shikimate. Shikimate + NADP+ <=> 3-Dehydroshikimate + NADPH + H+ (R02413, EC 1.1.1.25). Catalysed by shikimate dehydrogenase: Msil_2537.
5) Shikimate => Shikimate 3-phosphate. ATP + Shikimate <=> ADP + Shikimate 3-phosphate (R02412, EC 2.7.1.71). Catalysed by shikimate kinase / 3-dehydroquinate synthase: Msil_2318.
6) Shikimate 3-phosphate <=> 5-O-(1-Carboxyvinyl)-3-phosphoshikimate. Phosphoenolpyruvate + Shikimate 3-phosphate <=> Orthophosphate + 5-O-(1-Carboxyvinyl)-3-phosphoshikimate (R03460, EC 2.5.1.19). Catalysed by 3-phosphoshikimate 1-carboxyvinyltransferase: Msil_0615.
7) 5-O-(1-Carboxyvinyl)-3-phosphoshikimate => Chorismate. 5-O-(1-Carboxyvinyl)-3-phosphoshikimate <=> Chorismate + Orthophosphate (R01714, EC 4.2.3.5). Catalysed by chorismate synthase: Msil_0846.

[Tryptophan biosynthesis, chorismate => tryptophan (module M00023, complete in this genome)]
1) Chorismate => Anthranilate. Chorismate + Ammonia <=> Anthranilate + Pyruvate + H2O (R00985, EC 4.1.3.27). Catalysed by anthranilate synthase component I: Msil_0506; anthranilate synthase component II: Msil_0505. Alternatively: Chorismate + L-Glutamine <=> Anthranilate + Pyruvate + L-Glutamate (R00986, EC 4.1.3.27). Catalysed by anthranilate synthase component I: Msil_0506; anthranilate synthase component II: Msil_0505.
2) Anthranilate <=> N-(5-Phospho-D-ribosyl)anthranilate. N-(5-Phospho-D-ribosyl)anthranilate + Diphosphate <=> Anthranilate + 5-Phospho-alpha-D-ribose 1-diphosphate (R01073, EC 2.4.2.18). Catalysed by anthranilate phosphoribosyltransferase: Msil_0504.
3) N-(5-Phospho-D-ribosyl)anthranilate <=> 1-(2-Carboxyphenylamino)-1-deoxy-D-ribulose 5-phosphate (R03509, EC 5.3.1.24). Catalysed by phosphoribosylanthranilate isomerase: Msil_0146.
4) 1-(2-Carboxyphenylamino)-1-deoxy-D-ribulose 5-phosphate <=> Indoleglycerol phosphate. 1-(2-Carboxyphenylamino)-1-deoxy-D-ribulose 5-phosphate <=> Indoleglycerol phosphate + CO2 + H2O (R03508, EC 4.1.1.48). Catalysed by indole-3-glycerol phosphate synthase: Msil_0503, Msil_1153.
5) Indoleglycerol phosphate <=> L-Tryptophan. L-Serine + Indoleglycerol phosphate <=> L-Tryptophan + D-Glyceraldehyde 3-phosphate + H2O (R02722, EC 4.2.1.20). Catalysed by tryptophan synthase alpha chain: Msil_1402; tryptophan synthase beta chain: Msil_0147.

[Further reactions]
  Prephenate => Phenylpyruvate. Prephenate <=> Phenylpyruvate + H2O + CO2 (R01373, EC 4.2.1.51). Catalysed by prephenate dehydratase: Msil_3912.
  Phenylpyruvate <=> L-Phenylalanine. L-Phenylalanine + 2-Oxoglutarate <=> Phenylpyruvate + L-Glutamate (R00694, EC 2.6.1.1, 2.6.1.9). Catalysed by aspartate aminotransferase: Msil_2961; histidinol-phosphate aminotransferase: Msil_1208.
  Prephenate <=> 3-(4-Hydroxyphenyl)pyruvate. Prephenate + NAD+ <=> 3-(4-Hydroxyphenyl)pyruvate + CO2 + NADH + H+ (R01728, EC 1.3.1.12). Catalysed by cyclohexadieny/prephenate dehydrogenase: Msil_1209.
  3-(4-Hydroxyphenyl)pyruvate <=> L-Tyrosine. L-Tyrosine + 2-Oxoglutarate <=> 3-(4-Hydroxyphenyl)pyruvate + L-Glutamate (R00734, EC 2.6.1.1, 2.6.1.9). Catalysed by aspartate aminotransferase: Msil_2961; histidinol-phosphate aminotransferase: Msil_1208.
  L-Arogenate => L-Tyrosine. L-Arogenate + NAD+ <=> L-Tyrosine + CO2 + NADH + H+ (R00732, EC 1.3.1.43). Catalysed by cyclohexadieny/prephenate dehydrogenase: Msil_1209.
  L-Arogenate => L-Phenylalanine. L-Arogenate <=> L-Phenylalanine + H2O + CO2 (R00691, EC 4.2.1.51). Catalysed by prephenate dehydratase: Msil_3912.
  Indoleglycerol phosphate <=> Indole. Indoleglycerol phosphate <=> Indole + D-Glyceraldehyde 3-phosphate (R02340, EC 4.2.1.20). Catalysed by tryptophan synthase alpha chain: Msil_1402; tryptophan synthase beta chain: Msil_0147.
  Indole => L-Tryptophan. L-Serine + Indole <=> L-Tryptophan + H2O (R00674, EC 4.2.1.20). Catalysed by tryptophan synthase alpha chain: Msil_1402; tryptophan synthase beta chain: Msil_0147.

[Modules complete in this genome]
  Shikimate pathway, phosphoenolpyruvate + erythrose-4P => chorismate (M00022)
  Tryptophan biosynthesis, chorismate => tryptophan (M00023)
